One subsystem of Gut microbiome atlas model msp_1328, a genome-scale metabolic model of unclassified RF39 Mollicutes (metagenomic species pangenome msp_1328): 48 reactions.
The model file names no subsystems; reactions are grouped by the subsystem or pathway that their identifiers have in BiGG, VMH, KEGG or MetaCyc, so a group may be only a fragment of its pathway.

1. ATP phosphohydrolase (protein-secreting), EC 3.6.1.3, 3.6.1.5, 3.6.1.8, 3.6.1.15, 3.6.3.1, 3.6.3.2, 3.6.3.3, 3.6.3.4, 3.6.3.5, 3.6.3.6, 3.6.3.7, 3.6.3.8, 3.6.3.9, 3.6.3.10, 3.6.3.11, 3.6.3.12, 3.6.3.14, 3.6.3.15, 3.6.3.16, 3.6.3.17, 3.6.3.18, 3.6.3.19, 3.6.3.20, 3.6.3.21, 3.6.3.22, 3.6.3.23, 3.6.3.24, 3.6.3.25, 3.6.3.26, 3.6.3.27, 3.6.3.28, 3.6.3.29, 3.6.3.30, 3.6.3.31, 3.6.3.32, 3.6.3.33, 3.6.3.34, 3.6.3.35, 3.6.3.36, 3.6.3.37, 3.6.3.38, 3.6.3.39, 3.6.3.40, 3.6.3.41, 3.6.3.42, 3.6.3.43, 3.6.3.44, 3.6.3.46, 3.6.3.47, 3.6.3.48, 3.6.3.49, 3.6.3.50, 3.6.3.51, 3.6.3.52, 3.6.3.53, 3.6.4.1, 3.6.4.2, 3.6.4.3, 3.6.4.4, 3.6.4.5, 3.6.4.6, 3.6.4.7, 3.6.4.8, 3.6.4.9, 3.6.4.10, 3.6.4.11, 3.6.1.-
   H2O + ATP → ADP + Phosphate + H+  (cytosol)

2. ATP pyrophosphate-lyase (cyclizing), EC 4.6.1.1
   ATP → PPi + cAMP  (cytosol)

3. Adenosine 3',5'-phosphate 5'-nucleotidohydrolase, EC 3.1.4.17
   H2O + cAMP → AMP  (cytosol)

4. ATP:AMP phosphotransferase, EC 2.7.4.3
   ATP + AMP ⇌ 2 ADP  (cytosol)

5. ATP:carbamate phosphotransferase, EC 2.7.2.2
   ATP + CO2 + NH3 ⇌ ADP + H+ + Carbamoylphosphate  (cytosol)

6. AMP phosphoribohydrolase, EC 3.2.2.4
   H2O + AMP ⇌ ribose-5-phosphate + Adenine  (cytosol)

7. Adenosine:orthophosphate ribosyltransferase, EC 2.4.2.1
   Phosphate + H+ + Adenosine ⇌ Adenine + Ribose 1-phosphate  (cytosol)

8. Deoxyadenosine:orthophosphate ribosyltransferase, EC 2.4.2.1, 2.4.2.4
   Phosphate + H+ + Deoxyadenosine ⇌ Adenine + deoxyribose-1-phosphate  (cytosol)

9. Deoxyguanosine:orthophosphate ribosyltransferase, EC 2.4.2.1, 2.4.2.4
   Phosphate + H+ + Deoxyguanosine ⇌ Guanine + deoxyribose-1-phosphate  (cytosol)

10. guanosine:orthophosphate ribosyltransferase, EC 2.4.2.1, 2.4.2.15
   Phosphate + H+ + Guanosine ⇌ Guanine + Ribose 1-phosphate  (cytosol)

11. inosine:orthophosphate ribosyltransferase, EC 2.4.2.1, 2.4.2.15
   Phosphate + H+ + Inosine ⇌ HYXN + Ribose 1-phosphate  (cytosol)

12. Xanthine:NAD+ oxidoreductase, EC 1.17.1.4, 1.1.1.204
   H2O + NAD + HYXN ⇌ NADH + H+ + XAN  (cytosol)

13. xanthine:NAD+ oxidoreductase, EC 1.17.1.4, 1.1.1.204
   H2O + NAD + XAN → NADH + H+ + Urate  (cytosol)

14. XMP:pyrophosphate phosphoribosyltransferase, EC 2.4.2.22, 2.4.2.8
   PRPP + XAN → PPi + XMP  (cytosol)

15. Xanthosine-5'-phosphate:L-glutamine amido-ligase (AMP-forming), EC 6.3.5.2
   H2O + ATP + L-Glutamine + XMP → PPi + AMP + L-Glutamate + H+ + GMP  (cytosol)

16. ATP:(d)GMP phosphotransferase, EC 2.7.4.8
   ATP + GMP ⇌ ADP + GDP  (cytosol)

17. Guanosine 5'-monophosphate phosphohydrolase, EC 3.1.3.5, 3.1.3.5
   H2O + GMP → Phosphate + H+ + Guanosine  (cytosol)

18. Xanthosine 5'-phosphate phosphohydrolase, EC 3.1.3.5, 3.1.3.5
   H2O + XMP → Phosphate + H+ + Xanthosine  (cytosol)

19. Xanthosine:orthophosphate ribosyltransferase, EC 2.4.2.1
   Phosphate + H+ + Xanthosine ⇌ XAN + Ribose 1-phosphate  (cytosol)

20. Deoxyinosine:orthophosphate ribosyltransferase, EC 2.4.2.1, 2.4.2.4
   Phosphate + H+ + Deoxyinosine ⇌ HYXN + deoxyribose-1-phosphate  (cytosol)

21. Adenosine 5'-monophosphate phosphohydrolase, EC 3.1.3.5, 3.1.3.5
   H2O + AMP → Phosphate + H+ + Adenosine  (cytosol)

22. ATP:adenosine 5'-phosphotransferase, EC 2.7.1.20, 2.7.1.74
   ATP + Adenosine → ADP + AMP  (cytosol)

23. P1,P4-Bis(5'-adenosyl) tetraphosphate nucleotidohydrolase, EC 3.6.1.17
   H2O + AppppA → ATP + AMP  (cytosol)

24. Guanosine-3',5'-bis(diphosphate) 3'-pyrophosphohydrolase, EC 3.1.7.2
   H2O + Guanosine 3',5'-bis(diphosphate) → PPi + GDP  (cytosol)

25. ATP:GTP 3'-pyrophosphotransferase, EC 2.7.6.5
   ATP + GTP → AMP + Guanosine 5'-triphosphate,3'-diphosphate  (cytosol)

26. GTP:pyruvate O2-phosphotransferase, EC 2.7.1.40
   GDP + Phosphoenolpyruvate → Pyruvate + GTP  (cytosol)

27. GTP pyrophosphate-lyase (cyclizing), EC 4.6.1.1, 4.6.1.2
   GTP → PPi + cGMP  (cytosol)

28. 5-Phosphoribosylamine:pyrophosphate phosphoribosyltransferase, EC 2.4.2.14
   H2O + L-Glutamine + PRPP → PPi + L-Glutamate + 5-Phosphoribosylamine  (cytosol)

29. 5-Phospho-D-ribosylamine:glycine ligase (ADP-forming), EC 6.3.4.13
   ATP + Glycine + 5-Phosphoribosylamine → ADP + Phosphate + H+ + GAR  (cytosol)

30. 10-Formyltetrahydrofolate:5'-phosphoribosylglycinamide, EC 2.1.2.2
   10-Formyltetrahydrofolate + GAR → H+ + Tetrahydrofolate + N-Formyl-GAR  (cytosol)

31. 5'-Phosphoribosylformylglycinamide:L-glutamine amido-ligase, EC 6.3.5.3
   H2O + ATP + L-Glutamine + N-Formyl-GAR → ADP + Phosphate + L-Glutamate + H+ + 5'-Phosphoribosylformylglycinamidine  (cytosol)

32. 2-(Formamido)-N1-(5-phosphoribosyl)acetamidine cyclo-ligase, EC 6.3.3.1
   ATP + 5'-Phosphoribosylformylglycinamidine ⇌ ADP + Phosphate + H+ + AIR  (cytosol)

33. N6-(1,2-Dicarboxyethyl)AMP AMP-lyase, EC 4.3.2.2
   Adenylosuccinate ⇌ AMP + Fumarate  (cytosol)

34. 1-(5'-Phosphoribosyl)-5-amino-4-(N-succinocarboxamide)-imidazole, EC 4.3.2.2
   SAICAR ⇌ Fumarate + AICAR  (cytosol)

35. 10-Formyltetrahydrofolate:5'-phosphoribosyl-5-amino-4-, EC 2.1.2.3
   10-Formyltetrahydrofolate + AICAR → Tetrahydrofolate + FAICAR  (cytosol)

36. IMP 1,2-hydrolase (decyclizing), EC 3.5.4.10
   H2O + IMP ⇌ FAICAR  (cytosol)

37. Inosine 5'-monophosphate phosphohydrolase, EC 3.1.3.5, 3.1.3.5
   H2O + IMP → Phosphate + H+ + Inosine  (cytosol)

38. P1,P4-Bis(5'-nucleosyl)-tetraphosphate nucleotidohydrolase, EC 3.6.1.17
   H2O + GppppG → GTP + GMP  (cytosol)

39. 2'-Deoxyguanosine 5'-monophosphate phosphohydrolase, EC 3.1.3.5, 3.1.3.5
   H2O + dGMP → Phosphate + H+ + Deoxyguanosine  (cytosol)

40. dGTP triphosphohydrolase, EC 3.1.5.1
   H+ + Deoxyguanosine + Triphosphate → H2O + dGTP  (cytosol)

41. ATP:(d)GMP phosphotransferase, EC 2.7.4.12, 2.7.4.8
   ATP + dGMP ⇌ ADP + dGDP  (cytosol)

42. dATP:pyruvate O2-phosphotransferase, EC 2.7.1.40
   Phosphoenolpyruvate + dGDP → Pyruvate + dGTP  (cytosol)

43. P1,P4-Bis(5'-nucleosyl)-tetraphosphate nucleotidohydrolase, EC 3.6.1.17
   H2O + XppppX → XMP + XTP  (cytosol)

44. 2',3'-Cyclic AMP 3'-nucleotidohydrolase, EC 3.1.4.16
   H2O + 2',3'-Cyclic AMP → 3'-AMP  (cytosol)

45. 3'-Adenosine monophosphate phosphohydrolase, EC 3.1.3.6
   H2O + 3'-AMP → Phosphate + H+ + Adenosine  (cytosol)

46. 2',3'-Cyclic GMP 3'-nucleotidohydrolase, EC 3.1.4.16
   H2O + 2',3'-Cyclic GMP → Gp  (cytosol)

47. Guanosine 3'-phosphate phosphohydrolase, EC 3.1.3.6
   H2O + Gp → Phosphate + H+ + Guanosine  (cytosol)

48. Ribonucleotide reductase: GTP, EC 1.17.4.2
   GTP + trdrd → H2O + dGTP + trdox  (cytosol)

Subsystem: Purine metabolism